One subsystem of EMBL GEMs Haloechinothrix alba DSM 45207, a genome-scale metabolic model of Haloechinothrix alba DSM 45207: 8 reactions and 6 genes.
The model file names no subsystems; reactions are grouped by the subsystem or pathway that their identifiers have in BiGG, VMH, KEGG or MetaCyc, so a group may be only a fragment of its pathway.

1. Allantoinase, EC 3.5.2.5
   Allantoin + H2O -> Allantoate + H+  (cytosol)
   Genes: WP_089302453.1

2. Cyanate aminohydrolase, EC 4.2.1.104
   Cyanate + 3 H+ + Bicarbonate -> 2 CO2 + Ammonium  (cytosol)
   Genes: WP_089303053.1

3. GLYCL 2, EC 2.1.2.10
   CO2 + 5,10-Methylenetetrahydrofolate + NADH + Ammonium -> Glycine + NAD+ + 5,6,7,8-Tetrahydrofolate  (cytosol)
   Genes: WP_089303413.1

4. Carboxylic acid dissociation
   CO2 + H2O <-> Carbonic acid  (cytosol)
   Genes: WP_089301052.1

5. Nitric oxide dioxygenase, EC 1.14.12.17
   NADH + 2 Nitric oxide + 2 O2 -> H+ + NAD+ + 2 Nitrate  (cytosol)
   Genes: WP_089300718.1

6. Nitric oxide dioxygenase, EC 1.14.12.17
   NADPH + 2 Nitric oxide + 2 O2 -> H+ + NADP+ + 2 Nitrate  (cytosol)
   Genes: WP_089300718.1

7. Nitrite Reductase (Ubiquinole-8, periplasm)
   3 Ubiquinol-8 [cytosol] + 2 H+ [periplasm] + Nitrite [periplasm] -> 3 Ubiquinone-8 [cytosol] + 2 H2O [periplasm] + Ammonium [periplasm]

8. Ureidoglycolate hydrolase, EC 3.5.3.19
   2 H+ + H2O + (-)-Ureidoglycolate -> CO2 + Glyoxylate + 2 Ammonium  (cytosol)
   Genes: WP_089301141.1

Subsystem: Nitrogen metabolism